Thiamine metabolism in unclassified Lachnospiraceae (metagenomic species pangenome msp_0433)
Subsystem of Gut microbiome atlas model msp_0433, a genome-scale metabolic model of unclassified Lachnospiraceae (metagenomic species pangenome msp_0433). It holds 10 reactions.
The model file names no subsystems; reactions are grouped by the subsystem or pathway that their identifiers have in BiGG, VMH, KEGG or MetaCyc, so a group may be only a fragment of its pathway.

- ATP + Toxopyrimidine → ADP + 4-Amino-5-phosphomethyl-2-methylpyrimidine in the cytosol. ATP:4-amino-5-hydroxymethyl-2-methylpyrimidine 5-phosphotransferase (EC 2.7.1.49), no gene assigned.
- ATP + 4-Amino-5-phosphomethyl-2-methylpyrimidine ⇌ ADP + 4-Amino-2-methyl-5-diphosphomethylpyrimidine in the cytosol. ATP:4-amino-2-methyl-5-phosphomethylpyrimidine phosphotransferase (EC 2.7.4.7), no gene assigned.
- H+ + 4-Methyl-5--2-phosphoethyl-thiazole + 4-Amino-2-methyl-5-diphosphomethylpyrimidine ⇌ PPi + Thiamine phosphate in the cytosol. 2-Methyl-4-amino-5-hydroxymethylpyrimidine-diphosphate:4-methyl-5- (EC 2.5.1.3), no gene assigned.
- H2O + Thiamine phosphate → Phosphate + H+ + Thiamin in the cytosol. thiamin phosphatase, extracellular (EC 3.1.3.-, 3.1.3.2), no gene assigned.
- ATP + Thiamin → AMP + TPP in the cytosol. ATP:thiamin pyrophosphotransferase (EC 2.7.6.2), no gene assigned.
- H2O + TPP → Phosphate + H+ + Thiamine phosphate in the cytosol. Thiamin diphosphate phosphohydrolase (EC 3.6.1.15), no gene assigned.
- ATP + TPP ⇌ ADP + Thiamin triphosphate in the cytosol. ATP:thiamin pyrophosphotransferase (EC 2.7.4.15, 2.7.6.2), no gene assigned.
- ATP + 4-Methyl-5--2-hydroxyethyl-thiazole → ADP + 4-Methyl-5--2-phosphoethyl-thiazole in the cytosol. ATP:4-methyl-5-(2-hydroxyethyl)-thiazole 2-phosphotransferase (EC 2.7.1.50), no gene assigned.
- Pyruvate + H+ + Glyceraldehyde3-phosphate → CO2 + 1-deoxy-D-xylulose5-phosphate in the cytosol. 1-Deoxy-D-xylulose-5-phosphate pyruvate-lyase (carboxylating) (EC 2.2.1.7), no gene assigned.
- L-Cysteine + C15811 ⇌ L-Alanine + C15812 in the cytosol. L-cysteine:[ThiI] sulfurtransferase (EC 2.8.1.7), no gene assigned.